Type III secretion system in Spirosoma linguale DSM 74

Genome GCA_000024525.1 (Bacteroidota); 2 of 37 orthologous groups present.

- MltE, Lytic murein transglycosylase or regulatory protein (may contain LysM/invasin domain), includes type III secretion system proteins IagB/IpgF/YsaH (COG0741): Slin_0034 (ADB36108.1, 355 aa), Slin_1814 (ADB37859.1, 276 aa)
- YopM, Type III secretion system effector YopM, contains leucine-rich repeats (COG4886): Slin_1833 (ADB37878.1, 476 aa), Slin_4538 (ADB40518.1, 225 aa), Slin_5931 (ADB41893.1, 507 aa), Slin_6120 (ADB42082.1, 211 aa), Slin_6989 (ADB42932.1, 925 aa)
Not found in this genome: FlgN (COG3418), LcrH (COG6021), LcrQ (COG6030), SctA (COG6009), SctB (COG6010), SctD (COG6011), SctE (COG5613), SctF (COG6012), SctG (COG3126), SctI (COG6013), SctJ (COG4669), SctK (COG6014), SctL (COG1317), SctN (COG1157), SctO (COG6015), SctP (COG6016), SctQ (COG1886), SctR (COG4790), SctS (COG4794), SctT (COG4791), SctU (COG4792), SctV (COG4789), SctW (COG6017), SycN (COG6023), TyeA (COG6024), YlqH (COG2257), YopE (COG6025), YopH (COG5599), YopP (COG6026), YopR (COG6028), YopT (COG6029), YscB (COG6020), YscE (COG6019), YscG (COG6018), YscX (COG6022)
